# N-Glycan biosynthesis - Bubalus kerabau (carabao)
KEGG pathway bke00510
Organism: Bubalus kerabau (carabao) (Eukaryotes > Animals > Mammals > Artiodactyla)
Projected from a reference pathway through KEGG orthologs, so not all of it need apply to this organism.
Only part of this genome's gene assignments is listed here.
Class: Metabolism > Glycan biosynthesis and metabolism

N-glycan biosynthesis, complex type (module M00075, complete in this genome)
1) (GlcNAc)3 (Man)5 (Asn)1 => (GlcNAc)3 (Man)3 (Asn)1. G00013 + 2 H2O <=> G00014 + 2 alpha-D-Mannose (R05984, EC 3.2.1.114). Catalysed by alpha-mannosidase II: MAN2A2 (129633646), MAN2A1 (129641016).
2) (GlcNAc)3 (Man)3 (Asn)1 => (GlcNAc)4 (Man)3 (Asn)1. UDP-N-acetyl-D-glucosamine + G00014 <=> UDP + G00015 (R05985, EC 2.4.1.143). Catalysed by alpha-1,6-mannosyl-glycoprotein beta-1,2-N-acetylglucosaminyltransferase: MGAT2 (129621300).
3) (GlcNAc)4 (Man)3 (Asn)1 => (GlcNAc)5 (Man)3 (Asn)1. UDP-N-acetyl-D-glucosamine + G00015 <=> UDP + G00019 (R05986, EC 2.4.1.144). Catalysed by beta-1,4-mannosyl-glycoprotein beta-1,4-N-acetylglucosaminyltransferase: MGAT3 (129641312).
4) From the product of step 2: (GlcNAc)4 (Man)3 (Asn)1 => (GlcNAc)5 (Man)3 (Asn)1. UDP-N-acetyl-D-glucosamine + G00015 <=> UDP + G00020 (R05987, EC 2.4.1.145). Catalysed by alpha-1,3-mannosylglycoprotein beta-1,4-N-acetylglucosaminyltransferase A/B: MGAT4B (129622529), MGAT4A (129622773), MGAT4D (129630313), 129640081.
5) (GlcNAc)5 (Man)3 (Asn)1 => (GlcNAc)6 (Man)3 (Asn)1. Reaction R05991.
6) (GlcNAc)6 (Man)3 (Asn)1 => (GlcNAc)7 (Man)3 (Asn)1. UDP-N-acetyl-D-glucosamine + G00021 <=> UDP + G00022 (R05992, EC 2.4.1.201). Catalysed by alpha-1,3-mannosylglycoprotein beta-1,4-N-acetylglucosaminyltransferase C: MGAT4C (129641770).
7) From the product of step 2: (GlcNAc)4 (Man)3 (Asn)1 => Core fucose. GDP-L-fucose + G00015 <=> GDP + Core fucose (R05988, EC 2.4.1.68). Catalysed by glycoprotein 6-alpha-L-fucosyltransferase: FUT8 (129621684).
8) Core fucose => (Gal)2 (GlcNAc)4 (LFuc)1 (Man)3 (Asn)1. 2 UDP-D-galactose + Core fucose <=> 2 UDP + G00017 (R05989, EC 2.4.1.38). Catalysed by beta-1,4-galactosyltransferase 1: B4GALT1 (129650400); beta-1,4-galactosyltransferase 2: B4GALT2 (129655557); beta-1,4-galactosyltransferase 3: B4GALT3 (129656612).
9) (Gal)2 (GlcNAc)4 (LFuc)1 (Man)3 (Asn)1 => DS 3. Reaction R05990.

N-glycan precursor trimming (module M00073, complete in this genome)
1) (Glc)3 (GlcNAc)2 (Man)9 (Asn)1 => (Glc)2 (GlcNAc)2 (Man)9 (Asn)1. H2O + G00009 <=> beta-D-Glucose + G00171 (R05979, EC 3.2.1.106). Catalysed by mannosyl-oligosaccharide glucosidase: MOGS (129622832).
2) (Glc)2 (GlcNAc)2 (Man)9 (Asn)1 => (Glc)1 (GlcNAc)2 (Man)9 (Asn)1. H2O + G00171 <=> D-Glucose + G00010 (R05980, EC 3.2.1.207). Catalysed by mannosyl-oligosaccharide alpha-1,3-glucosidase: GANAB (129652421).
3) (Glc)1 (GlcNAc)2 (Man)9 (Asn)1 => (GlcNAc)2 (Man)9 (Asn)1. H2O + G00010 <=> D-Glucose + G00011 (R05981, EC 3.2.1.207). Catalysed by mannosyl-oligosaccharide alpha-1,3-glucosidase: GANAB.
4) (GlcNAc)2 (Man)9 (Asn)1 => (GlcNAc)2 (Man)8 (Asn)1. H2O + G00011 <=> D-Mannose + G10694 (R06722, EC 3.2.1.209). Catalysed by endoplasmic reticulum Man9GlcNAc2 1,2-alpha-mannosidase: MAN1B1 (129623761).
5) (GlcNAc)2 (Man)8 (Asn)1 => (GlcNAc)2 (Man)5 (Asn)1. G10694 + 3 H2O <=> G00012 + 3 D-Mannose (R12479, EC 3.2.1.113). Catalysed by mannosyl-oligosaccharide alpha-1,2-mannosidase: MAN1A1 (129619743), MAN1C1 (129647023), MAN1A2 (129654873).

N-glycan precursor biosynthesis (module M00055, partly present)
1) Dolichyl phosphate => N-Acetyl-D-glucosaminyldiphosphodolichol. Reaction R05969.
2) N-Acetyl-D-glucosaminyldiphosphodolichol => N,N'-Chitobiosyldiphosphodolichol. UDP-N-acetyl-D-glucosamine + N-Acetyl-D-glucosaminyldiphosphodolichol <=> UDP + N,N'-Chitobiosyldiphosphodolichol (R05970, EC 2.4.1.141). Catalysed by beta-1,4-N-acetylglucosaminyltransferase: ALG14 (129655095).
3) N,N'-Chitobiosyldiphosphodolichol => (GlcNAc)2 (Man)1 (PP-Dol)1. GDP-D-mannose + N,N'-Chitobiosyldiphosphodolichol <=> GDP + G00003 (R05972, EC 2.4.1.142). Catalysed by beta-1,4-mannosyltransferase: ALG1 (129637871).
4) (GlcNAc)2 (Man)1 (PP-Dol)1 => (GlcNAc)2 (Man)2 (PP-Dol)1. GDP-D-mannose + G00003 <=> GDP + G00004 (R05973, EC 2.4.1.132). Catalysed by alpha-1,3/alpha-1,6-mannosyltransferase: ALG2 (129650310).
5) (GlcNAc)2 (Man)2 (PP-Dol)1 => (GlcNAc)2 (Man)3 (PP-Dol)1. GDP-D-mannose + G00004 <=> GDP + G00005 (R06238, EC 2.4.1.257). Catalysed by alpha-1,3/alpha-1,6-mannosyltransferase: ALG2.
6) (GlcNAc)2 (Man)3 (PP-Dol)1 => (GlcNAc)2 (Man)4 (PP-Dol)1. G00005 + GDP-D-mannose <=> G10526 + GDP (R06127, EC 2.4.1.131). Catalysed by alpha-1,2-mannosyltransferase: ALG11 (129624402).
7) (GlcNAc)2 (Man)4 (PP-Dol)1 => (GlcNAc)2 (Man)5 (PP-Dol)1. G10526 + GDP-D-mannose <=> G00006 + GDP (R06128, EC 2.4.1.131). Catalysed by alpha-1,2-mannosyltransferase: ALG11.
8) (GlcNAc)2 (Man)5 (PP-Dol)1 => (GlcNAc)2 (Man)6 (PP-Dol)1. Reaction R06258.
9) (GlcNAc)2 (Man)6 (PP-Dol)1 => (GlcNAc)2 (Man)7 (PP-Dol)1. Dolichyl phosphate D-mannose + G10595 <=> Dolichyl phosphate + G10596 (R06259, EC 2.4.1.259). Catalysed by alpha-1,2-mannosyltransferase: ALG9 (129628521).
10) (GlcNAc)2 (Man)7 (PP-Dol)1 => (GlcNAc)2 (Man)8 (PP-Dol)1. Dolichyl phosphate D-mannose + G10596 <=> Dolichyl phosphate + G10597 (R06260, EC 2.4.1.260). Catalysed by alpha-1,6-mannosyltransferase: ALG12 (129636853).
11) (GlcNAc)2 (Man)8 (PP-Dol)1 => (GlcNAc)2 (Man)9 (PP-Dol)1. Dolichyl phosphate D-mannose + G10597 <=> Dolichyl phosphate + G00007 (R06261, EC 2.4.1.261). Catalysed by alpha-1,2-mannosyltransferase: ALG9.
12) From the substrate of step 1: Dolichyl phosphate => Dolichyl beta-D-glucosyl phosphate. UDP-glucose + Dolichyl phosphate <=> UDP + Dolichyl beta-D-glucosyl phosphate (R01005, EC 2.4.1.117). Catalysed by dolichyl-phosphate beta-glucosyltransferase: ALG5 (129624423).
13) Dolichyl beta-D-glucosyl phosphate + (GlcNAc)2 (Man)9 (PP-Dol)1 => (Glc)1 (GlcNAc)2 (Man)9 (PP-Dol)1. Dolichyl D-glucosyl phosphate + G00007 <=> Dolichyl phosphate + G10598 (R06262, EC 2.4.1.267). Catalysed by alpha-1,3-glucosyltransferase: ALG6 (129655337).
14) (Glc)1 (GlcNAc)2 (Man)9 (PP-Dol)1 => (Glc)2 (GlcNAc)2 (Man)9 (PP-Dol)1. Dolichyl D-glucosyl phosphate + G10598 <=> Dolichyl phosphate + G10599 (R06263, EC 2.4.1.265). Catalysed by alpha-1,3-glucosyltransferase: ALG8 (129652623).
15) (Glc)2 (GlcNAc)2 (Man)9 (PP-Dol)1 => (Glc)3 (GlcNAc)2 (Man)9 (PP-Dol)1. Dolichyl D-glucosyl phosphate + G10599 <=> Dolichyl phosphate + G00008 (R06264, EC 2.4.1.256). Catalysed by alpha-1,2-glucosyltransferase: ALG10 (129646939).

Further reactions
* (Glc)3 (GlcNAc)2 (Man)9 (PP-Dol)1 + Protein asparagine => Dolichyl diphosphate + (Glc)3 (GlcNAc)2 (Man)9 (Asn)1. Protein asparagine + G00008 <=> Dolichyl diphosphate + G00009 (R05976, EC 2.4.99.18). Catalysed by dolichyl-diphosphooligosaccharide---protein glycosyltransferase subunit 4: 129622508, OST4 (129623367); dolichyl-diphosphooligosaccharide---protein glycosyltransferase: STT3B (129635276), STT3A (129652532); dolichyl-diphosphooligosaccharide---protein glycosyltransferase subunit 1 (ribophorin I): RPN1 (129635109), 129651622; dolichyl-diphosphooligosaccharide---protein glycosyltransferase subunit 2 (ribophorin II): RPN2 (129625918); dolichyl-diphosphooligosaccharide---protein glycosyltransferase subunit DAD1/OST2: DAD1 (129621086); dolichyl-diphosphooligosaccharide---protein glycosyltransferase subunit DDOST/WBP1: DDOST (129647100); dolichyl-diphosphooligosaccharide---protein glycosyltransferase subunit MAGT1/TUSC3: MAGT1 (129638544), TUSC3 (129643112); oligosaccharyltransferase complex subunit OSTC: OSTC (129657593); transmembrane protein 258: TMEM258 (129652447); dolichyl-diphosphooligosaccharide--protein glycosyltransferase subunit KCP2: KRTCAP2 (129656011).
* Dolichol => Dolichyl phosphate. CTP + Dolichol <=> CDP + Dolichyl phosphate (R01018, EC 2.7.1.108). Catalysed by dolichol kinase: DOLK (129623627).
* GDP-mannose + Dolichyl phosphate => Dolichyl phosphate D-mannose. GDP-mannose + Dolichyl phosphate <=> GDP + Dolichyl phosphate D-mannose (R01009, EC 2.4.1.83). Catalysed by dolichol phosphate-mannose biosynthesis regulatory protein: DPM2 (129623591); dolichol-phosphate mannosyltransferase subunit 3: DPM3 (129654660).
* (GlcNAc)2 (Man)5 (Asn)1 => (GlcNAc)3 (Man)5 (Asn)1. UDP-N-acetyl-D-glucosamine + G00012 <=> UDP + G00013 (R05983, EC 2.4.1.101). Catalysed by alpha-1,3-mannosyl-glycoprotein beta-1,2-N-acetylglucosaminyltransferase: MGAT1 (129631073).
* Dolichyl diphosphate => Dolichyl phosphate. Dolichyl diphosphate + H2O <=> Dolichyl phosphate + Orthophosphate (R01004, EC 3.6.1.43). Catalysed by dolichyldiphosphatase: DOLPP1 (129623632).
* Polyprenol => Dolichol. Dolichol + NADP+ <=> Polyprenol + NADPH + H+ (R12299, EC 1.3.1.94). Catalysed by 3-oxo-5-alpha-steroid 4-dehydrogenase 3 / polyprenol reductase: SRD5A3 (129657875).
* Polyprenol => ditrans,polycis-Polyprenal. Polyprenol + NAD+ <=> ditrans,polycis-Polyprenal + NADH + H+ (R13402, EC 1.1.1.441). Catalysed by polyprenol dehydrogenase [NAD(P)H]: DHRSX (129638581).
* ditrans,polycis-Polyprenal => Dolichal. Dolichal + NADP+ <=> ditrans,polycis-Polyprenal + NADPH + H+ (R13444, EC 1.3.1.94). Catalysed by 3-oxo-5-alpha-steroid 4-dehydrogenase 3 / polyprenol reductase: SRD5A3.
* Dolichal => Dolichol. Dolichol + NADP+ <=> Dolichal + NADPH + H+ (R13403, EC 1.1.1.441). Catalysed by polyprenol dehydrogenase [NAD(P)H]: DHRSX.

Interactions and regulation (reference wiring, genes placed by orthology)
* Key: -> activation, -| inhibition, => induced expression, =| repressed expression, --- binding, -+- dissociation, ..> indirect effect, -/- lost interaction, ... state change.
* MAN1B1 is linked to MAN1A1/MAN1C1/MAN1A2 (relation type not given)
* MAN1A1/MAN1C1/MAN1A2 is linked to MGAT1 (relation type not given)

Other genes on the map
* ST6GAL2 (129622421): beta-galactoside alpha-2,6-sialyltransferase (sialyltransferase 2) [K00779; EC 2.4.3.1]

Modules complete in this genome
* N-glycosylation by oligosaccharyltransferase (M00072)
* N-glycan precursor trimming (M00073)
* N-glycan biosynthesis, complex type (M00075)
